MapMan bin: Cytoskeleton organisation > microtubular network > microtubule Tubulin heterodimer formation > Augmin gamma-Tubulin Ring Complex recruiting complex > accessory component GIP1
Species: Saccharum spontaneum
Database: MapMan bin assignment (PLAZA 5.0)
Identifier: 20.1.2.2.10
Parent bin: Cytoskeleton organisation > microtubular network > microtubule Tubulin heterodimer formation > Augmin gamma-Tubulin Ring Complex recruiting complex

Genes assigned to this bin (1):
- Sspon.01G0062910-1D
